EMBL GEMs Thioclava dalianensis DLFJ1 1: Arginine and proline metabolism
Organism: Thioclava dalianensis DLFJ1 1
32 reactions and 32 genes.
The model file names no subsystems; reactions are grouped by the subsystem or pathway that their identifiers have in BiGG, VMH, KEGG or MetaCyc, so a group may be only a fragment of its pathway.

reaction | equation | compartment | EC | gene rule | PMID
Acetylornithine deacetylase | N2-Acetyl-L-ornithine + H2O => Acetate + Ornithine | cytosol | 3.5.1.16 | WP_038067555.1 | -
Ornithine carbamoyltransferase | Carbamoyl phosphate + Ornithine <=> L-Citrulline + H+ + Phosphate | cytosol | 2.1.3.3 | WP_038061943.1 | -
Argininosuccinate synthase | L-Aspartate + ATP + L-Citrulline => AMP + N(omega)-(L-Arginino)succinate + H+ + Diphosphate | cytosol | 6.3.4.5 | WP_038064377.1 | -
Argininosuccinate lyase | N(omega)-(L-Arginino)succinate <=> L-Arginine + Fumarate | cytosol | 4.3.2.1 | WP_038061703.1 | -
Arginine decarboxylase | L-Arginine + H+ => Agmatine + CO2 | cytosol | 4.1.1.19 | WP_038061613.1 | -
Agmatinase | Agmatine + H2O => Putrescine + Urea | cytosol | 3.5.3.11 | - | -
Putrescine Transaminase | 2-Oxoglutarate + Putrescine => 4-Aminobutanal + L-Glutamate | cytosol | 2.6.1.82 | - | -
Aminobutyraldehyde dehydrogenase | 4-Aminobutanal + H2O + NAD+ => 4-Aminobutanoate + 2 H+ + NADH | cytosol | 1.2.1.3 | WP_038065357.1 or WP_081856222.1 or WP_081856302.1 | -
4-aminobutyrate transaminase | 4-Aminobutanoate + 2-Oxoglutarate => L-Glutamate + Succinic semialdehyde | cytosol | 2.6.1.19 | WP_038061946.1 or WP_038067685.1 | -
N-acetylglutamate synthase | Acetyl-CoA + L-Glutamate => N-Acetyl-L-glutamate + CoA + H+ | cytosol | 2.3.1.1 | WP_081856280.1 | -
Acetylglutamate kinase | N-Acetyl-L-glutamate + ATP => N-Acetyl-L-glutamyl 5-phosphate + ADP | cytosol | 2.7.2.8 | WP_038063092.1 | -
N-acetyl-g-glutamyl-phosphate reductase | N-Acetyl-L-glutamate 5-semialdehyde + NADP+ + Phosphate <=> N-Acetyl-L-glutamyl 5-phosphate + H+ + NADPH | cytosol | 1.2.1.38 | - | -
Acetylornithine transaminase | N2-Acetyl-L-ornithine + 2-Oxoglutarate <=> N-Acetyl-L-glutamate 5-semialdehyde + L-Glutamate | cytosol | 2.6.1.11 | WP_038061946.1 | -
N-acetylornithine deacetylase | N-Acetyl-L-glutamate 5-semialdehyde + H2O => Acetate + L-Glutamate 5-semialdehyde | cytosol | - | WP_038067555.1 | -
L-glutamate 5-semialdehyde dehydratase (spontaneous) | L-Glutamate 5-semialdehyde => 1-Pyrroline-5-carboxylate + H+ + H2O | cytosol | - | none (spontaneous) | -
1-pyrroline-5-carboxylate dehydrogenase | 1-Pyrroline-5-carboxylate + 2 H2O + NAD+ => L-Glutamate + H+ + NADH | cytosol | 1.5.1.12 | WP_038070160.1 | -
Glutamate 5-kinase | ATP + L-Glutamate => ADP + L-Glutamate 5-phosphate | cytosol | 2.7.2.11 | WP_038066827.1 | -
Glutamate-5-semialdehyde dehydrogenase | L-Glutamate 5-phosphate + H+ + NADPH => L-Glutamate 5-semialdehyde + NADP+ + Phosphate | cytosol | 1.2.1.41 | WP_038060674.1 | -
Pyrroline-5-carboxylate reductase | 1-Pyrroline-5-carboxylate + 2 H+ + NADPH => NADP+ + L-Proline | cytosol | 1.5.1.2 | WP_038064623.1 | -
Proline dehydrogenase | FAD + L-Proline => 1-Pyrroline-5-carboxylate + FADH2 + H+ | cytosol | 1.5.99.8 | WP_038070160.1 | -
Pyrroline-5-carboxylate reductase(nadh) | 1-Pyrroline-5-carboxylate + 2 H+ + NADH => NAD+ + L-Proline | cytosol | 1.5.99.8 | WP_038064623.1 | -
Succinate-semialdehyde dehydrogenase (NAD) | H2O + NAD+ + Succinic semialdehyde => 2 H+ + NADH + Succinate | cytosol | 1.2.1.24 | WP_038060701.1 or WP_038061932.1 or WP_038062806.1 or WP_038065357.1 or WP_038066314.1 | -
Succinate-semialdehyde dehydrogenase (NADP) | H2O + NADP+ + Succinic semialdehyde => 2 H+ + NADPH + Succinate | cytosol | 1.2.1.79 | WP_038061932.1 or WP_038062806.1 or WP_038065357.1 or WP_038066314.1 or WP_038067698.1 | -
L Arginine pyruvate transaminase | L-Arginine + Pyruvate <=> L-Alanine + 2-Oxoarginine | cytosol | 2.6.1.84 | - | -
Oxoarginine decarboxylase | H+ + 2-Oxoarginine => CO2 + 4-Guanidinobutanal | cytosol | 4.1.1.75 | WP_038062813.1 | -
4 Guanidinobutanoate | H2O + NAD+ + 4-Guanidinobutanal => 2 H+ + NADH + 4 Guanidinobutanoate | cytosol | 1.2.1.54 | WP_038061791.1 | -
4-Guanidinobutanoate amidinohydrolase | H2O + 4 Guanidinobutanoate => 4-Aminobutanoate + Urea | cytosol | 3.5.3.7 | - | -
Ornithine cyclodeaminase | Ornithine => Ammonium + L-Proline | cytosol | 4.3.1.12 | WP_038062597.1 or WP_038063852.1 or WP_051693306.1 or WP_081856424.1 | -
Ornithine Decarboxylase | H+ + Ornithine => CO2 + Putrescine | cytosol | 4.1.1.17 | WP_038066366.1 | -
Ornithine transaminase | 2-Oxoglutarate + Ornithine => L-Glutamate + L-Glutamate 5-semialdehyde | cytosol | 2.6.1.13 | WP_038061946.1 | -
Aminopeptidase (pro-gly) | H2O + L-Prolinylglycine => Glycine + L-Proline | cytosol | - | WP_038068313.1 or WP_081856310.1 | -
Carbamoyl-phosphate synthase (glutamine-hydrolysing) | 2 ATP + L-Glutamine + H2O + Bicarbonate => 2 ADP + Carbamoyl phosphate + L-Glutamate + 2 H+ + Phosphate | cytosol | 6.3.5.5 | WP_038064553.1 or WP_038068283.1 or (WP_038064553.1 and WP_038068283.1) | -